Aromatic Compound degradation in Fibrobacter succinogenes subsp succinogenes S85
Subsystem of EMBL GEMs Fibrobacter succinogenes subsp succinogenes S85, a genome-scale metabolic model of Fibrobacter succinogenes subsp succinogenes S85. It holds 8 reactions.
The model file names no subsystems; reactions are grouped by the subsystem or pathway that their identifiers have in BiGG, VMH, KEGG or MetaCyc, so a group may be only a fragment of its pathway.

reaction | equation | compartment | EC | gene rule | PMID
BZSCD: Benzylsuccinyl-CoA dehydrogenase | FADH2 + E-Phenylitaconyl-CoA -> FAD + Benzylsuccinyl-CoA | cytosol | - | - | -
BZSCT: Benzylsuccinate CoA-transferase | Succinyl-CoA + Benzylsuccinate <-> Succinate + Benzylsuccinyl-CoA | cytosol | 2.8.3.15 | - | -
SUCBZT1: Succinyl:benzoate CoA transferase | 4 H+ + Succinyl-CoA + Benzoate <-> Succinate + Benzoyl-CoA | cytosol | - | - | -
BSCT: Benzoylsuccinyl-CoA thiolase | CoA + 4 H+ + O-Succinylbenzoyl-CoA <-> Succinyl-CoA + Benzoyl-CoA | cytosol | - | - | -
BZSS: Benzylsuccinate synthase | Fumarate + Toluene <-> Benzylsuccinate | cytosol | 4.1.99.11 | - | -
PCMEH3pp: P-cresol methylhydroxylase / 4-hydroxybenzyl alcohol dehydrogenase(membrane bound, enzyme) | Menaquinone 8 [cytosol] + 4-Hydroxy-benzyl alcohol [periplasm] -> Menaquinol 8 [cytosol] + 4-Hydroxybenzaldehyde [periplasm] | several | - | - | -
PICH: Phenylitaconyl-CoA hydratase | H2O + E-Phenylitaconyl-CoA <-> (Hydroxymethylphenyl)succinyl-CoA | cytosol | 4.2.1.- | - | -
HMPSCD: 2-[hydroxy(phenyl)methyl]-succinyl-CoA dehydrogenase | NAD+ + (Hydroxymethylphenyl)succinyl-CoA <-> H+ + NADH + O-Succinylbenzoyl-CoA | cytosol | - | - | -